Phospholipid biosynthesis in Candidatus Melainabacteria bacterium

Genome GCA_016699165.1 (Other_Bacteria); 5 of 8 orthologous groups present.

- PlsC, 1-acyl-sn-glycerol-3-phosphate acyltransferase (COG0204; EC 2.3.1.51): IPG59_00510 (QQR58003.1, 278 aa), IPG59_00515 (QQR58004.1, 295 aa), IPG59_00645 (QQR58028.1, 901 aa), IPG59_06645 (QQR59164.1, 210 aa), IPG59_08260 (QQR59470.1, 293 aa), IPG59_08400 (QQR59494.1, 297 aa), IPG59_12870 (QQR55902.1, 281 aa), IPG59_15655 (QQR56433.1, 400 aa), IPG59_16605 (QQR56607.1, 437 aa), IPG59_17140 (QQR56710.1, 398 aa), IPG59_20485 (QQR57329.1, 213 aa)
  a 1-acyl-sn-glycero-3-phosphate + an acyl-CoA = a 1,2-diacyl-sn-glycero-3-phosphate + CoA
- CdsA, CDP-diglyceride synthetase (COG0575; EC 2.7.7.41): IPG59_04135 (QQR58697.1, 307 aa)
  a 1,2-diacyl-sn-glycero-3-phosphate + CTP + H(+) = a CDP-1,2-diacyl-sn-glycerol + diphosphate
- Cls, Phosphatidylserine/phosphatidylglycerophosphate/cardiolipin synthase (COG1502; EC 2.7.8.8): IPG59_14010 (QQR56118.1, 208 aa)
  a CDP-1,2-diacyl-sn-glycerol + L-serine = a 1,2-diacyl-sn-glycero-3-phospho-L-serine + CMP + H(+)
- PgsA, Phosphatidylglycerophosphate synthase (COG0558; EC 2.7.8.5): IPG59_01410 (QQR58175.1, 193 aa), IPG59_18490 (QQR56957.1, 203 aa)
  a CDP-1,2-diacyl-sn-glycerol + sn-glycerol 3-phosphate = a 1,2-diacyl-sn-glycero-3-phospho-(1'-sn-glycero-3'-phosphate) + CMP + H(+)
- PgpB, Membrane-associated phospholipid phosphatase (COG0671; EC 3.1.3.27): IPG59_16370 (QQR56566.1, 228 aa)
  a 1,2-diacyl-sn-glycero-3-phospho-(1'-sn-glycero-3'-phosphate) + H2O = a 1,2-diacyl-sn-glycero-3-phospho-(1'-sn-glycerol) + phosphate
Not found in this genome: PlsB (COG2937), Psd (COG0688), PgpA (COG1267)
